# RNA processing > RNA surveillance > exosome complex > associated co-factor activities > regulatory cofactor (RIPR)

Organism: Oryza sativa ssp. japonica
Source: MapMan bin assignment (PLAZA 5.0)

Genes assigned to this bin (1):
- LOC9266451 (protein ECERIFERUM 16)

Identifier: 16.4.1.2.8
Parent bin: RNA processing > RNA surveillance > exosome complex > associated co-factor activities
